Organism: Collimonas arenae. Proteins placed by automatic annotation (unreviewed entries).

Member: anhydro-N-acetylmuramic acid kinase (EC 2.7.1.170). Genes: anmK (LT85_4512, A0A0A1FIY9), anmK (CAter282_4052, A0A127PVP9)
  1,6-anhydro-N-acetyl-beta-muramate + ATP + H2O = N-acetyl-D-muramate 6-phosphate + ADP + H(+) [RHEA:24952]
Member: UDP-N-acetylmuramate L-alanyl-gamma-D-glutamyl-meso-2,6-diaminoheptanedioate ligase (EC 6.3.2.45). Genes: mpl (LT85_0863, A0A0A1F5N0), mpl (CAter282_0749, A0A127PLM7)
  UDP-N-acetyl-alpha-D-muramate + L-alanyl-gamma-D-glutamyl-meso-2,6-diaminopimelate + ATP = UDP-N-acetyl-alpha-D-muramoyl-L-alanyl-gamma-D-glutamyl-meso-2,6-diaminopimelate + ADP + phosphate + H(+) [RHEA:29563]
Other members. Genes: nagZ (LT85_1712, A0A0A1FAS7), nagZ (CAter282_1532, A0A127PNN4)

Pathway: peptidoglycan recycling (cell wall biogenesis) in Collimonas arenae.
